Organism: Nitratireductor pacificus pht-3B. Proteins placed by automatic annotation (unreviewed entries).

Sub-pathway: L-alanine and anthranilate from L-kynurenine
Step 1 of 1: kynureninase (EC 3.7.1.3). Genes: kynU (NA2_16757, K2LJ41)
  3-hydroxy-L-kynurenine + H2O = 3-hydroxyanthranilate + L-alanine + H(+) [RHEA:25143]
  L-kynurenine + H2O = anthranilate + L-alanine + H(+) [RHEA:16813]

Pathway: L-kynurenine degradation (amino-acid degradation) in Nitratireductor pacificus pht-3B.
